Peptidoglycan recycling in Sulfurovum indicum

Class: Cell wall biogenesis. Proteins placed by automatic annotation (unreviewed entries).

Member: anhydro-N-acetylmuramic acid kinase (EC 2.7.1.170). Genes: anmK (IMZ28_05970, A0A7M1S0G4)
  1,6-anhydro-N-acetyl-beta-muramate + ATP + H2O = N-acetyl-D-muramate 6-phosphate + ADP + H(+) [RHEA:24952]
